AMP biosynthesis via de novo pathway in Sphingobium terrigena

Class: Purine metabolism. Proteins placed by automatic annotation (unreviewed entries).

Sub-pathway: AMP from IMP
Step 1 of 2: adenylosuccinate synthase (EC 6.3.4.4). Genes: purA (D0Z70_22640, A0A418YL92)
  IMP + L-aspartate + GTP = N(6)-(1,2-dicarboxyethyl)-AMP + GDP + phosphate + 2 H(+) [RHEA:15753]
Step 2 of 2: adenylosuccinate lyase (EC 4.3.2.2). Genes: D0Z70_04855 (A0A418YWP8)
  (2S)-2-[5-amino-1-(5-phospho-beta-D-ribosyl)imidazole-4-carboxamido]succinate = 5-amino-1-(5-phospho-beta-D-ribosyl)imidazole-4-carboxamide + fumarate [RHEA:23920]
  N(6)-(1,2-dicarboxyethyl)-AMP = fumarate + AMP [RHEA:16853]
